Pathway: Atrazine degradation - Amycolatopsis mediterranei S699
KEGG pathway amn00791
Organism: Amycolatopsis mediterranei S699 (Prokaryotes > Bacteria > Actinomycetota > Amycolatopsis)
Derived from the reference map by orthology, which does not show that the pathway is active here.
Class: Metabolism > Xenobiotics biodegradation and metabolism

Reactions:
- Urea => CO2. Urea + H2O <=> CO2 + 2 Ammonia (R00131, EC 3.5.1.5). Catalysed by urease subunit alpha: ureC (RAM_43370); urease subunit beta: RAM_43375; urease subunit gamma: RAM_43380.
- Urea => Urea-1-carboxylate. ATP + Urea + HCO3- <=> ADP + Orthophosphate + Urea-1-carboxylate (R00774, EC 6.3.4.6). Catalysed by urea/guanidine carboxylase: RAM_13390.
- Urea-1-carboxylate => CO2. Urea-1-carboxylate + H2O <=> 2 CO2 + 2 Ammonia (R00005, EC 3.5.1.54). Catalysed by allophanate hydrolase: RAM_13385.
- Urea => HCO3-. Urea + 2 H2O <=> HCO3- + 2 Ammonia (R13420, EC 3.5.1.5). Catalysed by urease subunit alpha: ureC; urease subunit beta: RAM_43375; urease subunit gamma: RAM_43380.
- ATP + Guanidine + HCO3- <=> ADP + Orthophosphate + Carboxyguanidine (R13626, EC 6.3.4.26). Catalysed by urea/guanidine carboxylase: RAM_13390.
- Carboxyguanidine + H2O <=> Urea-1-carboxylate + Ammonia (R13628, EC 3.5.1.140). Catalysed by carboxyguanidine deiminase: RAM_13405; carboxyguanidine deiminase: RAM_13400.

Compounds on the reference map, across all species:
CO2; Urea; HCO3-; Urea-1-carboxylate; Cyanamide; Atrazine; Hydroxyatrazine; N-Isopropylammelide; Cyanuric acid; Biuret; Deisopropylatrazine; Deisopropylhydroxyatrazine; N-Ethylammelide; Deethylatrazine; Deisopropyldeethylatrazine; Ammeline; Ammelide; 2-Chloro-4-hydroxy-6-amino-1,3,5-triazine; Melamine; Cyromazine; N-Cyclopropylammeline; N-Cyclopropylammelide; 1-Carboxybiuret; Urea-1,3-dicarboxylate
